Phytohormone action > signalling peptides > CRP (cysteine-rich-peptide) category > GASA/GAST-peptide activity > GASA-precursor polypeptide
Gossypium hirsutum, MapMan bin assignment (PLAZA 5.0)

Identifier: 11.10.2.1.1
Parent bin: Phytohormone action > signalling peptides > CRP (cysteine-rich-peptide) category > GASA/GAST-peptide activity

Genes assigned to this bin (47):
- Gohir.A02G060300
- Gohir.A02G106700
- Gohir.A03G184900
- Gohir.A04G119100
- Gohir.A05G186600
- Gohir.A05G207500
- Gohir.A05G262700
- Gohir.A05G274600
- Gohir.A05G366100
- Gohir.A06G004200
- Gohir.A06G004300
- Gohir.A06G022500
- Gohir.A07G078350
- Gohir.A07G122100
- Gohir.A07G218200
- Gohir.A09G016300
- Gohir.A09G024700
- Gohir.A09G116500
- Gohir.A09G170300
- Gohir.A10G125100
- Gohir.A11G218300
- Gohir.A12G059500
- Gohir.D02G065800
- Gohir.D02G206400
- Gohir.D03G026600
- Gohir.D03G070200
- Gohir.D04G048900
- Gohir.D04G160800
- Gohir.D05G189500
- Gohir.D05G189600
- Gohir.D05G210900
- Gohir.D05G265000
- Gohir.D05G276800
- Gohir.D05G276900
- Gohir.D06G000100
- Gohir.D06G007100
- Gohir.D06G019750
- Gohir.D07G083300
- Gohir.D07G126200
- Gohir.D07G225300
- Gohir.D09G014900
- Gohir.D09G024000
- Gohir.D09G113533
- Gohir.D09G166000
- Gohir.D10G141200
- Gohir.D11G205300
- Gohir.D12G059900
